Path2Models BMID000000142240: One carbon pool by folate
Organism: Ajellomyces capsulata (strain NAm1 / WU24)
17 reactions and 11 genes.
The model assigns no subsystems; reactions are grouped by the KEGG pathway of their KEGG reaction, so a group may be only a fragment of its pathway. Arrows are two-way because the pipeline did not curate directions.

1. 5,10-Methylenetetrahydrofolate:dUMP C-methyltransferase (MNXR5095_i), EC 2.1.1.45
   (6R)-5,10-methylenetetrahydrofolate + dUMP <-> dTMP + dihydrofolate(2-)  (intracellular)
   Genes: HCAG_07999

2. 5,10-Methylenetetrahydrofolate:glycine hydroxymethyltransferase (MNXR2619_i), EC 2.1.2.1
   (6R)-5,10-methylenetetrahydrofolate + H2O + glycine <-> L-serine + (6S)-5,6,7,8-tetrahydrofolate  (intracellular)
   Genes: HCAG_07418 or HCAG_02125

3. 10-Formyltetrahydrofolate:5'-phosphoribosylglycinamide formyltransferase (MNXR2551_i), EC 2.1.2.2
   H(+) + N(2)-formyl-N(1)-(5-phospho-D-ribosyl)glycinamide(2-) + (6S)-5,6,7,8-tetrahydrofolate <-> 10-formyltetrahydrofolate(2-) + N(1)-(5-phospho-D-ribosyl)glycinamide(1-)  (intracellular)
   Genes: HCAG_04774 or HCAG_04224 or HCAG_04357

4. 10-Formyltetrahydrofolate:5'-phosphoribosyl-5-amino-4-imidazolecarboxamide formyltransferase (MNXR588_i), EC 2.1.2.3
   10-formyltetrahydrofolate(2-) + 5-amino-1-(5-phospho-D-ribosyl)imidazole-4-carboxamide(2-) <-> 5-formamido-1-(5-phospho-D-ribosyl)imidazole-4-carboxamide(2-) + (6S)-5,6,7,8-tetrahydrofolate  (intracellular)
   Genes: HCAG_04224 or HCAG_04357 or HCAG_04774

5. S-aminomethyldihydrolipoylprotein:(6S)-tetrahydrofolate aminomethyltransferase (ammonia-forming) (MNXR55550_i), EC 2.1.2.10
   NH4(+) + dihydrolipoylprotein + (6R)-5,10-methylenetetrahydrofolate <-> (6S)-5,6,7,8-tetrahydrofolate + S(8)-aminomethyldihydrolipoylprotein  (intracellular)
   Genes: HCAG_02125 or HCAG_07418

6. R04326 (MNXR15637_i), EC 2.1.2.2
   H2O + N(1)-(5-phospho-D-ribosyl)glycinamide(1-) + (6R)-5,10-methenyltetrahydrofolate <-> 2 H(+) + N(2)-formyl-N(1)-(5-phospho-D-ribosyl)glycinamide(2-) + (6S)-5,6,7,8-tetrahydrofolate  (intracellular)
   Genes: HCAG_04774

7. Formate:tetrahydrofolate ligase (ADP-forming) (MNXR2319_i), EC 3.5.4.9, 6.3.4.3
   ATP + formate + (6S)-5,6,7,8-tetrahydrofolate <-> 10-formyltetrahydrofolate(2-) + ADP + phosphate  (intracellular)
   Genes: HCAG_04357 or HCAG_04224 or HCAG_04774

8. 5,10-Methenyltetrahydrofolate 5-hydrolase (decyclizing) (MNXR3641_i), EC 3.5.4.9, 6.3.4.3
   H2O + (6R)-5,10-methenyltetrahydrofolate <-> H(+) + 10-formyltetrahydrofolate(2-)  (intracellular)
   Genes: HCAG_04357

9. 5-Methyltetrahydrofolate:L-homocysteine S-methyltransferase (MNXR3495_i), EC 2.1.1.13, 2.1.1.14
   L-methionine zwitterion + (6S)-5,6,7,8-tetrahydrofolate <-> homocysteine zwitterion + 5-methyltetrahydrofolate(2-)  (intracellular)
   Genes: HCAG_05565

10. 5-methyltetrahydrofolate:NADP+ oxidoreductase (MNXR3645_i), EC 1.5.1.20, 1.7.99.5
   H(+) + (6R)-5,10-methylenetetrahydrofolate + NADPH <-> 5-methyltetrahydrofolate(2-) + NADP(+)  (intracellular)
   Genes: HCAG_00541 or HCAG_07107

11. 5-methyltetrahydrofolate:NAD+ oxidoreductase (MNXR3644_i), EC 1.5.1.20
   H(+) + NADH(2-) + (6R)-5,10-methylenetetrahydrofolate <-> 5-methyltetrahydrofolate(2-) + NAD(+)  (intracellular)
   Genes: HCAG_00541 or HCAG_07107

12. 5-methyltetrahydrofolate:ferredoxin oxidoreductase (MNXR8683_i), EC 1.5.7.1
   2 H(+) + 2 reduced ferredoxin + (6R)-5,10-methylenetetrahydrofolate <-> 2 oxidized ferredoxin + 5-methyltetrahydrofolate(2-)  (intracellular)
   Genes: HCAG_00541 or HCAG_07107

13. 5,10-methylenetetrahydrofolate:NAD+ oxidoreductase (MNXR3643_i), EC 1.5.1.15, 1.5.1.5
   (6R)-5,10-methylenetetrahydrofolate + NAD(+) <-> NADH(2-) + (6R)-5,10-methenyltetrahydrofolate  (intracellular)
   Genes: HCAG_02814 or HCAG_04357

14. 5,10-methylenetetrahydrofolate:NADP+ oxidoreductase (MNXR3642_i), EC 1.5.1.5
   (6R)-5,10-methylenetetrahydrofolate + NADP(+) <-> (6R)-5,10-methenyltetrahydrofolate + NADPH  (intracellular)
   Genes: HCAG_04357 or HCAG_02814

15. 5-Formyltetrahydrofolate cyclo-ligase (ADP-forming) (MNXR55443_i), EC 6.3.3.2
   H(+) + ATP + 5-Formyltetrahydrofolate <-> H(+) + (6R)-5,10-methenyltetrahydrofolate + ADP + phosphate  (intracellular)
   Genes: HCAG_07140

16. S-Aminomethyldihydrolipoylprotein:(6S)-tetrahydrofolate aminomethyltransferase (ammonia-forming) (MNXR55428_i), EC 2.1.2.10
   H2O + (6R)-5,10-methenyltetrahydrofolate <-> H(+) + 5-Formyltetrahydrofolate  (intracellular)
   Genes: HCAG_02125

17. 5,10-Methylenetetrahydrofolate:D-alanine 2-hydroxymethyltransferase (MNXR14750_i), EC 2.1.2.7
   D-alanine zwitterion + (6R)-5,10-methylenetetrahydrofolate + H2O <-> 2-methylserine zwitterion + (6S)-5,6,7,8-tetrahydrofolate  (intracellular)
   Genes: HCAG_02125 or HCAG_07418

Genes: HCAG_04774, HCAG_04224, HCAG_04357, HCAG_07999, HCAG_07418, HCAG_02125, HCAG_02814, HCAG_00541, HCAG_07107, HCAG_07140, HCAG_05565